Serine biosynthesis in Pectinatus frisingensis MB139

Genome GCF_014076555.1 (Negativicutes); 4 of 4 orthologous groups present.

- SerA, Phosphoglycerate dehydrogenase (COG0111; EC 1.1.1.95): F8M42_RS00830 (WP_182187546.1, 344 aa), F8M42_RS01150 (WP_182187596.1, 312 aa), F8M42_RS03690 (WP_182188016.1, 340 aa), F8M42_RS04115 (WP_229711450.1, 316 aa), F8M42_RS04400 (WP_182188140.1, 312 aa), F8M42_RS06510 (WP_182188523.1, 527 aa), F8M42_RS08435 (WP_182185945.1, 323 aa), F8M42_RS09205 (WP_182186168.1, 333 aa), F8M42_RS10010 (WP_182186408.1, 346 aa), F8M42_RS10020 (WP_182186411.1, 343 aa)
- SerC, Phosphoserine aminotransferase (COG1932; EC 2.6.1.52): F8M42_RS11710 (WP_182186833.1, 363 aa)
- SerB, Phosphoserine phosphatase (COG0560; EC 3.1.3.3): F8M42_RS00415 (WP_182187473.1, 361 aa)
- GlyA, Glycine/serine hydroxymethyltransferase (COG0112; EC 2.1.2.1): F8M42_RS11765 (WP_182186843.1, 414 aa)
